# RNA processing > RNA surveillance > exosome complex > associated co-factor activities > Nuclear Exosome Targeting (NEXT) activation complex > RNA helicase component MTR4/HEN2

Organism: Digitaria exilis
Source: MapMan bin assignment (PLAZA 5.0)

Genes assigned to this bin (5):
Dexi4A01G0000310, Dexi4B01G0000320, Dexi4B01G0000370, Dexi8A01G0005140, Dexi8B01G0004300

Identifier: 16.4.1.2.3.1
Parent bin: RNA processing > RNA surveillance > exosome complex > associated co-factor activities > Nuclear Exosome Targeting (NEXT) activation complex
